Limnobacter_thiooxidans (zimmermann-kogadeeva-group/Practical_Metabolic_modelling): Purine metabolism
Organism: Limnobacter thiooxidans
4 reactions and 3 genes.
The model file names no subsystems; reactions are grouped by the subsystem or pathway that their identifiers have in BiGG, VMH, KEGG or MetaCyc, so a group may be only a fragment of its pathway.

1. DGTP:pyruvate 2-O-phosphotransferase, cytosol (AGPOP), EC 2.7.1.40
   DGDP + H+ + Phosphoenolpyruvate -> DGTP + Pyruvate  (cytosol)
   Genes: contig_1_2138

2. ATAH_1
   Allantoate + H2O <-> (-)-Ureidoglycolate + Urea  (cytosol)

3. Deoxyguanosine kinase (DGNSK), EC 2.7.1.113, 2.7.1.145, 2.7.1.74
   ATP + Deoxyguanosine -> ADP + DGMP + H+  (cytosol)
   Genes: contig_1_2129

4. Nucleoside diphosphate kinase  ATPIDP (NDPK9), EC 2.7.4.6
   ATP + IDP <-> ADP + ITP  (cytosol)
   Genes: contig_1_1321